Lipid A biosynthesis in Brevefilum fermentans

Genome GCF_900184705.1 (Chloroflexota); 2 of 9 orthologous groups present.

- LpxD, UDP-3-O-[3-hydroxymyristoyl] glucosamine N-acyltransferase (COG1044; EC 2.3.1.191): CFX1CAM_RS01780 (WP_087861362.1, 370 aa)
- LpxP, Palmitoleoyl-ACP: Kdo2-lipid-IV acyltransferase (COG1560; EC 2.3.1.242): CFX1CAM_RS10605 (WP_087863004.1, 300 aa)
Not found in this genome: LpxA (COG1043), LpxC (COG0774), LpxB (COG0763), LpxK (COG1663), KdsA (COG2877), KdsB (COG1212), KdtA (COG1519)
